Pathway: Tyrosine metabolism - Streptomyces camelliae
KEGG pathway scaj00350
Organism: Streptomyces camelliae (Prokaryotes > Bacteria > Actinomycetota > Streptomyces)
The steps and any description are KEGG's general ones. This genome's genes are matched to them by orthology.
Class: Metabolism > Amino acid metabolism

[Tyrosine degradation, tyrosine => homogentisate (module M00044, partly present)]
1. L-Tyrosine <=> 3-(4-Hydroxyphenyl)pyruvate. L-Tyrosine + 2-Oxoglutarate <=> 3-(4-Hydroxyphenyl)pyruvate + L-Glutamate (R00734, EC 2.6.1.1, 2.6.1.9). Catalysed by aspartate aminotransferase: O1G22_00410, O1G22_17235; histidinol-phosphate aminotransferase: hisC (O1G22_21395), O1G22_30950, cobC (O1G22_32255).
2. 3-(4-Hydroxyphenyl)pyruvate => Homogentisate. 3-(4-Hydroxyphenyl)pyruvate + Oxygen <=> Homogentisate + CO2 (R02521, EC 1.13.11.27). Catalysed by 4-hydroxyphenylpyruvate dioxygenase: hppD (O1G22_26045).
3. Homogentisate => 4-Maleylacetoacetate. Homogentisate + Oxygen <=> 4-Maleylacetoacetate (R02519, EC 1.13.11.5). Catalysed by homogentisate 1,2-dioxygenase: hmgA (O1G22_33090).
4. 4-Maleylacetoacetate => 4-Fumarylacetoacetate. Reaction R03181. No gene is listed for this step.
5. 4-Fumarylacetoacetate => Acetoacetate + Fumarate. Acetoacetate + Fumarate <=> 4-Fumarylacetoacetate + H2O (R01364, EC 3.7.1.2). Catalysed by fumarylacetoacetase: fahA (O1G22_17575).

[Further reactions]
  3,4-Dihydroxyphenylacetate <=> 2-Hydroxy-5-carboxymethylmuconate semialdehyde. 3,4-Dihydroxyphenylacetate + Oxygen <=> 2-Hydroxy-5-carboxymethylmuconate semialdehyde (R03303, EC 1.13.11.15). Catalysed by 3,4-dihydroxyphenylacetate 2,3-dioxygenase: O1G22_42225.
  5-Carboxymethyl-2-hydroxymuconate <=> 5-Carboxy-2-oxohept-3-enedioate (R04379, EC 5.3.3.10). Catalysed by 5-carboxymethyl-2-hydroxymuconate isomerase: O1G22_39115.
  L-Tyrosine => 3,4-Dihydroxy-L-phenylalanine. L-Tyrosine + Oxygen <=> 3,4-Dihydroxy-L-phenylalanine + H2O (R00731, EC 1.14.18.1). Catalysed by tyrosinase: O1G22_27340, O1G22_37875.
  5,6-Dihydroxyindole => Indole-5,6-quinone. 2 5,6-Dihydroxyindole + Oxygen <=> 2 Indole-5,6-quinone + 2 H2O (R04884, EC 1.14.18.1). Catalysed by tyrosinase: O1G22_27340, O1G22_37875.
  2,5-Dihydroxybenzoate => Maleylpyruvate. 2,5-Dihydroxybenzoate + Oxygen <=> Maleylpyruvate (R02656, EC 1.13.11.4). Catalysed by gentisate 1,2-dioxygenase: O1G22_01995.
  Maleylpyruvate <=> 3-Fumarylpyruvate (R03868, EC 5.2.1.4). Catalysed by maleylpyruvate isomerase: O1G22_01970, O1G22_31660, O1G22_36815, O1G22_40085.
  3-Fumarylpyruvate => Pyruvate + Fumarate. 3-Fumarylpyruvate + H2O <=> Fumarate + Pyruvate (R01085, EC 3.7.1.5). Catalysed by acylpyruvate hydrolase: O1G22_01990.
  4-Hydroxyphenylacetaldehyde => 4-Hydroxyphenylethanol. 4-Hydroxyphenylethanol + NAD+ <=> 4-Hydroxyphenylacetaldehyde + NADH + H+ (R04304, EC 1.1.1.90). Catalysed by aryl-alcohol dehydrogenase: O1G22_02680.
  L-Tyrosine => Dopaquinone. 3,4-Dihydroxy-L-phenylalanine + L-Tyrosine + Oxygen <=> Dopaquinone + 3,4-Dihydroxy-L-phenylalanine + H2O (R02078, EC 1.14.18.1). Catalysed by tyrosinase: O1G22_27340, O1G22_37875.
  Succinate semialdehyde => Succinate. Succinate semialdehyde + NAD+ + H2O <=> Succinate + NADH + H+ (R00713, EC 1.2.1.16). Catalysed by succinate-semialdehyde dehydrogenase / glutarate-semialdehyde dehydrogenase: O1G22_11625, O1G22_16635, O1G22_35780.
  Succinate semialdehyde => Succinate. Succinate semialdehyde + NADP+ + H2O <=> Succinate + NADPH + H+ (R00714, EC 1.2.1.16, 1.2.1.79). Catalysed by succinate-semialdehyde dehydrogenase / glutarate-semialdehyde dehydrogenase: O1G22_11625, O1G22_16635, O1G22_35780.
  3,4-Dihydroxyphenylethyleneglycol <=> 3,4-Dihydroxymandelaldehyde. 3,4-Dihydroxyphenylethyleneglycol + NAD+ <=> 3,4-Dihydroxymandelaldehyde + NADH + H+ (R04880, EC 1.1.1.1). Catalysed by S-(hydroxymethyl)glutathione dehydrogenase / alcohol dehydrogenase: O1G22_29530, O1G22_33140; alcohol dehydrogenase, propanol-preferring: O1G22_27165, O1G22_40290.
